# Galactose metabolism - Stegodyphus dumicola
KEGG pathway sdm00052
Organism: Stegodyphus dumicola (Eukaryotes > Animals > other Arthropods > Chelicerates)
Derived from the reference map by orthology, which does not show that the pathway is active here.
Class: Metabolism > Carbohydrate metabolism

## Galactose degradation, Leloir pathway, galactose => alpha-D-glucose-1P (module M00632, complete in this genome)
Step 1: D-Galactose <=> alpha-D-Galactose (R10619, EC 5.1.3.3). Catalysed by aldose 1-epimerase: LOC118189301 (118189301).
Step 2: alpha-D-Galactose => alpha-D-Galactose 1-phosphate. ATP + alpha-D-Galactose <=> ADP + alpha-D-Galactose 1-phosphate (R01092, EC 2.7.1.6). Catalysed by galactokinase: 118196323.
Step 3: alpha-D-Galactose 1-phosphate + UDP-glucose <=> UDP-alpha-D-galactose + D-Glucose 1-phosphate. UDP-glucose + alpha-D-Galactose 1-phosphate <=> D-Glucose 1-phosphate + UDP-alpha-D-galactose (R00955, EC 2.7.7.12). Catalysed by UDPglucose--hexose-1-phosphate uridylyltransferase: 118188712, 118203991.
Step 4: UDP-alpha-D-galactose <=> UDP-glucose. UDP-glucose <=> UDP-alpha-D-galactose (R00291, EC 5.1.3.2). Catalysed by UDP-glucose 4-epimerase: Gale (118201983).

## Further reactions
D-Galactose <=> Galactitol. D-Galactose + NADH + H+ <=> Galactitol + NAD+ (R01093, EC 1.1.1.21). Catalysed by aldehyde reductase: 118187337.
D-Tagatose 6-phosphate <=> D-Tagatose 1,6-bisphosphate. D-Tagatose 6-phosphate + ATP <=> D-Tagatose 1,6-bisphosphate + ADP (R03236, EC 2.7.1.11). Catalysed by 6-phosphofructokinase 1: 118196110, 118185622.
D-Tagatose 6-phosphate <=> D-Tagatose 1,6-bisphosphate. CTP + D-Tagatose 6-phosphate <=> CDP + D-Tagatose 1,6-bisphosphate (R03237, EC 2.7.1.11). Catalysed by 6-phosphofructokinase 1: 118196110, 118185622.
D-Tagatose 6-phosphate <=> D-Tagatose 1,6-bisphosphate. UTP + D-Tagatose 6-phosphate <=> UDP + D-Tagatose 1,6-bisphosphate (R03238, EC 2.7.1.11). Catalysed by 6-phosphofructokinase 1: 118196110, 118185622.
D-Tagatose 6-phosphate <=> D-Tagatose 1,6-bisphosphate. ITP + D-Tagatose 6-phosphate <=> IDP + D-Tagatose 1,6-bisphosphate (R03239, EC 2.7.1.11). Catalysed by 6-phosphofructokinase 1: 118196110, 118185622.
D-Galactose <=> Galactitol. D-Galactose + NADPH + H+ <=> Galactitol + NADP+ (R01095, EC 1.1.1.21). Catalysed by aldehyde reductase: 118187337.
Lactose => alpha-D-Glucose + D-Galactose. Lactose + H2O <=> alpha-D-Glucose + D-Galactose (R01678, EC 3.2.1.23). Catalysed by beta-galactosidase: Ect3 (118194462).
alpha-D-Glucose <=> alpha-D-Glucose 6-phosphate. ATP + alpha-D-Glucose <=> ADP + alpha-D-Glucose 6-phosphate (R01786, EC 2.7.1.1). Catalysed by hexokinase: LOC118200195 (118200195), LOC118202776 (118202776), LOC118192230 (118192230), 118194403, 118184876, LOC118187063 (118187063).
alpha-D-Glucose 6-phosphate <=> alpha-D-Glucose. alpha-D-Glucose 6-phosphate + H2O <=> alpha-D-Glucose + Orthophosphate (R01788, EC 3.1.3.9). Catalysed by glucose-6-phosphatase: G6P (118183201).
Sucrose => D-Glucose + D-Fructose. Sucrose + H2O <=> D-Fructose + D-Glucose (R00801, EC 3.2.1.20). Catalysed by maltase-glucoamylase: 118190793; lysosomal alpha-glucosidase: 118205799, 118185055, 118185056, 118186253.
D-Glucose 1-phosphate <=> UDP-glucose. UTP + D-Glucose 1-phosphate <=> Diphosphate + UDP-glucose (R00289, EC 2.7.7.9). Catalysed by UTP--glucose-1-phosphate uridylyltransferase: 118205916, 118183877, 118196358.
D-Glucose 1-phosphate <=> alpha-D-Glucose 6-phosphate (R00959, EC 5.4.2.2). Catalysed by phosphoglucomutase: Pgm1 (118190036); phosphoglucomutase / phosphopentomutase: Pgm2a (118195120).

## Modules complete in this genome
Galactose degradation, Leloir pathway, galactose => alpha-D-glucose-1P (M00632)
UDP-Gal biosynthesis, Gal => UDP-Gal (M00554)
